MapMan bin: Photosynthesis > photophosphorylation > chlororespiration > NADH dehydrogenase-like (NDH) complex > membrane subcomplex M
Species: Cucumis sativus
Database: MapMan bin assignment (MapMan store resource 536)
Identifier: 1.1.8.1.1
Parent bin: Photosynthesis > photophosphorylation > chlororespiration > NADH dehydrogenase-like (NDH) complex
Child terms with annotated genes: Photosynthesis > photophosphorylation > chlororespiration > NADH dehydrogenase-like (NDH) complex > membrane subcomplex M > component NdhA (1); Photosynthesis > photophosphorylation > chlororespiration > NADH dehydrogenase-like (NDH) complex > membrane subcomplex M > component NdhB (2); Photosynthesis > photophosphorylation > chlororespiration > NADH dehydrogenase-like (NDH) complex > membrane subcomplex M > component NdhC (1); Photosynthesis > photophosphorylation > chlororespiration > NADH dehydrogenase-like (NDH) complex > membrane subcomplex M > component NdhD (1); Photosynthesis > photophosphorylation > chlororespiration > NADH dehydrogenase-like (NDH) complex > membrane subcomplex M > component NdhE (1); Photosynthesis > photophosphorylation > chlororespiration > NADH dehydrogenase-like (NDH) complex > membrane subcomplex M > component NdhF (1); Photosynthesis > photophosphorylation > chlororespiration > NADH dehydrogenase-like (NDH) complex > membrane subcomplex M > component NdhG (2)

Photosynthesis > photophosphorylation > chlororespiration > NADH dehydrogenase-like (NDH) complex > membrane subcomplex M > component NdhA (1):
yp_247655.1

Photosynthesis > photophosphorylation > chlororespiration > NADH dehydrogenase-like (NDH) complex > membrane subcomplex M > component NdhB (2):
yp_247644.1 yp_247660.1

Photosynthesis > photophosphorylation > chlororespiration > NADH dehydrogenase-like (NDH) complex > membrane subcomplex M > component NdhC (1):
- yp_247604.1

Photosynthesis > photophosphorylation > chlororespiration > NADH dehydrogenase-like (NDH) complex > membrane subcomplex M > component NdhD (1):
- yp_247650.1

Photosynthesis > photophosphorylation > chlororespiration > NADH dehydrogenase-like (NDH) complex > membrane subcomplex M > component NdhE (1):
yp_247652.2

Photosynthesis > photophosphorylation > chlororespiration > NADH dehydrogenase-like (NDH) complex > membrane subcomplex M > component NdhF (1):
yp_247647.1

Photosynthesis > photophosphorylation > chlororespiration > NADH dehydrogenase-like (NDH) complex > membrane subcomplex M > component NdhG (2):
csav3_ung210150, yp_247653.1
